Pentose phosphate pathway - Tenacibaculum tangerinum
KEGG pathway ttg00030
Organism: Tenacibaculum tangerinum (Prokaryotes > Bacteria > Bacteroidota > Tenacibaculum)
Genes are placed on KEGG's reference pathway by orthology. The organism may not use every step.
Only part of this genome's gene assignments is listed here.
Class: Metabolism > Carbohydrate metabolism

Pentose phosphate pathway, non-oxidative phase, fructose-6P => ribose-5P (module M00007, complete in this genome)
1. D-Fructose 6-phosphate + D-Glyceraldehyde 3-phosphate <=> D-Erythrose 4-phosphate + D-Xylulose 5-phosphate (R01067, EC 2.2.1.1). Catalysed by transketolase: P8625_04755, P8625_05155.
2. D-Erythrose 4-phosphate + D-Fructose 6-phosphate <=> Sedoheptulose 7-phosphate + D-Glyceraldehyde 3-phosphate. Sedoheptulose 7-phosphate + D-Glyceraldehyde 3-phosphate <=> D-Erythrose 4-phosphate + D-Fructose 6-phosphate (R08575, EC 2.2.1.2). Catalysed by transaldolase: fsa (P8625_06120).
3. Sedoheptulose 7-phosphate + D-Glyceraldehyde 3-phosphate <=> D-Ribose 5-phosphate + D-Xylulose 5-phosphate (R01641, EC 2.2.1.1). Catalysed by transketolase: P8625_04755, P8625_05155.
4. D-Xylulose 5-phosphate <=> D-Ribulose 5-phosphate. D-Ribulose 5-phosphate <=> D-Xylulose 5-phosphate (R01529, EC 5.1.3.1). Catalysed by ribulose-phosphate 3-epimerase: rpe (P8625_14800).
5. D-Ribulose 5-phosphate <=> D-Ribose 5-phosphate. D-Ribose 5-phosphate <=> D-Ribulose 5-phosphate (R01056, EC 5.3.1.6). Catalysed by ribose 5-phosphate isomerase B: rpiB (P8625_11045).

Pentose phosphate pathway (Pentose phosphate cycle) (module M00004, partly present)
1. beta-D-Glucose 6-phosphate => D-Glucono-1,5-lactone 6-phosphate. Reaction R02736 or R10907.
2. D-Glucono-1,5-lactone 6-phosphate => 6-Phospho-D-gluconate. Reaction R02035.
3. 6-Phospho-D-gluconate => D-Ribulose 5-phosphate. Reaction R01528 or R10221.
4. D-Ribulose 5-phosphate <=> D-Xylulose 5-phosphate. Reaction R01529 (rpe), as in step 4 of module M00007.
5. From the product of step 3: D-Ribulose 5-phosphate <=> D-Ribose 5-phosphate. Reaction R01056 (rpiB), as in step 5 of module M00007.
6. D-Ribose 5-phosphate + D-Xylulose 5-phosphate <=> Sedoheptulose 7-phosphate + D-Glyceraldehyde 3-phosphate. Reaction R01641 (P8625_04755, P8625_05155), as in step 3 of module M00007.
7. Sedoheptulose 7-phosphate + D-Glyceraldehyde 3-phosphate <=> D-Erythrose 4-phosphate + D-Fructose 6-phosphate. Reaction R08575 (fsa), as in step 2 of module M00007.
8. D-Erythrose 4-phosphate + D-Xylulose 5-phosphate <=> D-Fructose 6-phosphate + D-Glyceraldehyde 3-phosphate. Reaction R01067 (P8625_04755, P8625_05155), as in step 1 of module M00007.
9. D-Fructose 6-phosphate <=> alpha-D-Glucose 6-phosphate. alpha-D-Glucose 6-phosphate <=> D-Fructose 6-phosphate (R13199, EC 5.3.1.9). Catalysed by glucose-6-phosphate isomerase: pgi (P8625_10690).
10. alpha-D-Glucose 6-phosphate <=> beta-D-Glucose 6-phosphate (R02739, EC 5.3.1.9). Catalysed by glucose-6-phosphate isomerase: pgi.

Formaldehyde assimilation, ribulose monophosphate pathway (module M00345, partly present)
1. D-Ribulose 5-phosphate + Formaldehyde <=> D-arabino-Hex-3-ulose 6-phosphate. Reaction R05338.
2. D-arabino-Hex-3-ulose 6-phosphate <=> D-Fructose 6-phosphate. Reaction R05339.
3. D-Fructose 6-phosphate => D-Fructose 1,6-bisphosphate. ATP + D-Fructose 6-phosphate <=> ADP + D-Fructose 1,6-bisphosphate (R00756, EC 2.7.1.11). Catalysed by 6-phosphofructokinase 1: pfkA (P8625_01765).
4. D-Fructose 1,6-bisphosphate <=> D-Glyceraldehyde 3-phosphate. D-Fructose 1,6-bisphosphate <=> Glycerone phosphate + D-Glyceraldehyde 3-phosphate (R01068, EC 4.1.2.13). Catalysed by fructose-bisphosphate aldolase, class II: fbaA (P8625_12860).

Further reactions
* D-Ribose 5-phosphate <=> 5-Phospho-alpha-D-ribose 1-diphosphate. ATP + D-Ribose 5-phosphate <=> AMP + 5-Phospho-alpha-D-ribose 1-diphosphate (R01049, EC 2.7.6.1). Catalysed by ribose-phosphate pyrophosphokinase: P8625_12160, prs (P8625_14745).
* D-Glyceraldehyde 3-phosphate => 3-Phospho-D-glycerate. D-Glyceraldehyde 3-phosphate + NADP+ + H2O <=> 3-Phospho-D-glycerate + NADPH + H+ (R01058, EC 1.2.1.9). Catalysed by glyceraldehyde-3-phosphate dehydrogenase (NADP+): P8625_10665.
* D-Fructose 1,6-bisphosphate => D-Fructose 6-phosphate. D-Fructose 1,6-bisphosphate + H2O <=> D-Fructose 6-phosphate + Orthophosphate (R00762, EC 3.1.3.11). Catalysed by fructose-1,6-bisphosphatase I: fbp (P8625_12125).
* alpha-D-Glucose 6-phosphate <=> beta-D-Fructose 6-phosphate (R02740, EC 5.3.1.9). Catalysed by glucose-6-phosphate isomerase: pgi.
* alpha-D-Ribose 1-phosphate <=> D-Ribose 5-phosphate (R01057, EC 5.4.2.2). Catalysed by phosphoglucomutase: P8625_01460.
* 2-Deoxy-D-ribose 5-phosphate <=> D-Glyceraldehyde 3-phosphate. 2-Deoxy-D-ribose 5-phosphate <=> D-Glyceraldehyde 3-phosphate + Acetaldehyde (R01066, EC 4.1.2.4). Catalysed by deoxyribose-phosphate aldolase: deoC (P8625_06655).

Modules complete in this genome
* PRPP biosynthesis, ribose-5P => PRPP (M00005)
* Pentose phosphate pathway, non-oxidative phase, fructose-6P => ribose-5P (M00007)
